# Novobiocin biosynthesis - Pectobacterium parvum
KEGG pathway ppav00401
Organism: Pectobacterium parvum (Prokaryotes > Bacteria > Enterobacteria > Pectobacterium)
Projected from a reference pathway through KEGG orthologs, so not all of it need apply to this organism.
Class: Metabolism > Biosynthesis of other secondary metabolites

## Reactions
L-Tyrosine <=> 3-(4-Hydroxyphenyl)pyruvate. L-Tyrosine + 2-Oxoglutarate <=> 3-(4-Hydroxyphenyl)pyruvate + L-Glutamate (R00734, EC 2.6.1.1, 2.6.1.57, 2.6.1.9). Catalysed by aspartate aminotransferase: LOZ86_05495; aspartate aminotransferase: LOZ86_12455; histidinol-phosphate aminotransferase: LOZ86_10915, hisC (LOZ86_12645); aromatic-amino-acid transaminase: LOZ86_17655.
Prephenate => 3-(4-Hydroxyphenyl)pyruvate. Prephenate + NAD+ <=> 3-(4-Hydroxyphenyl)pyruvate + CO2 + NADH + H+ (R01728, EC 1.3.1.12). Catalysed by chorismate mutase / prephenate dehydrogenase: tyrA (LOZ86_16365).
